Organism: Magnusiomyces paraingens. Proteins placed by automatic annotation (unreviewed entries).

Other members. Genes: SAPINGB_P006297 (A0A5E8C478)

Pathway: UMP biosynthesis via salvage pathway (pyrimidine metabolism) in Magnusiomyces paraingens.
